Pentose phosphate pathway in Methanobrevibacter woesei

Class: Carbohydrate degradation. Proteins placed by automatic annotation (unreviewed entries).

Sub-pathway: D-ribose 5-phosphate from D-ribulose 5-phosphate (non-oxidative stage)
Step 1 of 1: ribose-5-phosphate isomerase (EC 5.3.1.6). Genes: rpiA (MBBWO_09600, A0A2U1S7L2)
  aldehydo-D-ribose 5-phosphate = D-ribulose 5-phosphate [RHEA:14657]
